Pathway: Pentose phosphate pathway - Trichoderma asperellum
KEGG pathway tasp00030
Organism: Trichoderma asperellum (Eukaryotes > Fungi > Ascomycetes > Sordariomycetes)
Derived from the reference map by orthology, which does not show that the pathway is active here.
Class: Metabolism > Carbohydrate metabolism

[Pentose phosphate pathway (Pentose phosphate cycle) (module M00004, complete in this genome)]
Step 1: beta-D-Glucose 6-phosphate => D-Glucono-1,5-lactone 6-phosphate. beta-D-Glucose 6-phosphate + NADP+ <=> D-Glucono-1,5-lactone 6-phosphate + NADPH + H+ (R02736, EC 1.1.1.363, 1.1.1.49). Catalysed by glucose-6-phosphate 1-dehydrogenase: TrAFT101_003458 (36611524). Alternatively: beta-D-Glucose 6-phosphate + NAD+ <=> D-Glucono-1,5-lactone 6-phosphate + NADH + H+ (R10907, EC 1.1.1.363). Catalysed by glucose-6-phosphate 1-dehydrogenase: TrAFT101_003458.
Step 2: D-Glucono-1,5-lactone 6-phosphate => 6-Phospho-D-gluconate. D-Glucono-1,5-lactone 6-phosphate + H2O <=> 6-Phospho-D-gluconate (R02035, EC 3.1.1.31). Catalysed by 6-phosphogluconolactonase: TrAFT101_001748 (36608050).
Step 3: 6-Phospho-D-gluconate => D-Ribulose 5-phosphate. 6-Phospho-D-gluconate + NADP+ <=> D-Ribulose 5-phosphate + CO2 + NADPH + H+ (R01528, EC 1.1.1.44). Catalysed by 6-phosphogluconate dehydrogenase: TrAFT101_003865 (36610557), GND1 (36613179). Alternatively: 6-Phospho-D-gluconate + NAD+ <=> D-Ribulose 5-phosphate + CO2 + NADH + H+ (R10221, EC 1.1.1.343). Catalysed by 6-phosphogluconate dehydrogenase: TrAFT101_003865, GND1.
Step 4: D-Ribulose 5-phosphate <=> D-Xylulose 5-phosphate (R01529, EC 5.1.3.1). Catalysed by ribulose-phosphate 3-epimerase: TrAFT101_007700 (36619019).
Step 5: From the product of step 3: D-Ribulose 5-phosphate <=> D-Ribose 5-phosphate. D-Ribose 5-phosphate <=> D-Ribulose 5-phosphate (R01056, EC 5.3.1.6). Catalysed by ribose 5-phosphate isomerase A: TrAFT101_001805 (36607922); ribose 5-phosphate isomerase B: DERI1 (36618385).
Step 6: D-Ribose 5-phosphate + D-Xylulose 5-phosphate <=> Sedoheptulose 7-phosphate + D-Glyceraldehyde 3-phosphate. Sedoheptulose 7-phosphate + D-Glyceraldehyde 3-phosphate <=> D-Ribose 5-phosphate + D-Xylulose 5-phosphate (R01641, EC 2.2.1.1). Catalysed by transketolase: TKL1 (36611536).
Step 7: Sedoheptulose 7-phosphate + D-Glyceraldehyde 3-phosphate <=> D-Erythrose 4-phosphate + D-Fructose 6-phosphate (R08575, EC 2.2.1.2). Catalysed by transaldolase: TrAFT101_010276 (36612804), TrAFT101_011893 (36618425), TrAFT101_010671 (36618686).
Step 8: D-Erythrose 4-phosphate + D-Xylulose 5-phosphate <=> D-Fructose 6-phosphate + D-Glyceraldehyde 3-phosphate. D-Fructose 6-phosphate + D-Glyceraldehyde 3-phosphate <=> D-Erythrose 4-phosphate + D-Xylulose 5-phosphate (R01067, EC 2.2.1.1). Catalysed by transketolase: TKL1.
Step 9: D-Fructose 6-phosphate <=> alpha-D-Glucose 6-phosphate. alpha-D-Glucose 6-phosphate <=> D-Fructose 6-phosphate (R13199, EC 5.3.1.9). Catalysed by glucose-6-phosphate isomerase: PGI1 (36616444).
Step 10: alpha-D-Glucose 6-phosphate <=> beta-D-Glucose 6-phosphate (R02739, EC 5.3.1.9). Catalysed by glucose-6-phosphate isomerase: PGI1.

[Formaldehyde assimilation, ribulose monophosphate pathway (module M00345, partly present)]
Step 1: D-Ribulose 5-phosphate + Formaldehyde <=> D-arabino-Hex-3-ulose 6-phosphate. Reaction R05338. No gene is listed for this step.
Step 2: D-arabino-Hex-3-ulose 6-phosphate <=> D-Fructose 6-phosphate. Reaction R05339. No gene is listed for this step.
Step 3: D-Fructose 6-phosphate => D-Fructose 1,6-bisphosphate. ATP + D-Fructose 6-phosphate <=> ADP + D-Fructose 1,6-bisphosphate (R00756, EC 2.7.1.11). Catalysed by 6-phosphofructokinase 1: TrAFT101_009931 (36608389).
Step 4: D-Fructose 1,6-bisphosphate <=> D-Glyceraldehyde 3-phosphate. D-Fructose 1,6-bisphosphate <=> Glycerone phosphate + D-Glyceraldehyde 3-phosphate (R01068, EC 4.1.2.13). Catalysed by fructose-bisphosphate aldolase, class II: TrAFT101_006693 (36615226).

[Further reactions]
- D-Ribose 5-phosphate <=> 5-Phospho-alpha-D-ribose 1-diphosphate. ATP + D-Ribose 5-phosphate <=> AMP + 5-Phospho-alpha-D-ribose 1-diphosphate (R01049, EC 2.7.6.1). Catalysed by ribose-phosphate pyrophosphokinase: TrAFT101_001420 (36608044), TrAFT101_005156 (36608635), TrAFT101_007335 (36618568).
- D-Xylulose 5-phosphate => D-Glyceraldehyde 3-phosphate. D-Xylulose 5-phosphate + Orthophosphate <=> Acetyl phosphate + D-Glyceraldehyde 3-phosphate + H2O (R01621, EC 4.1.2.9). Catalysed by xylulose-5-phosphate/fructose-6-phosphate phosphoketolase: TrAFT101_004362 (36607247), TrAFT101_003208 (36610679).
- D-Fructose 1,6-bisphosphate => D-Fructose 6-phosphate. D-Fructose 1,6-bisphosphate + H2O <=> D-Fructose 6-phosphate + Orthophosphate (R00762, EC 3.1.3.11). Catalysed by fructose-1,6-bisphosphatase I: TrAFT101_001449 (36611874).
- alpha-D-Glucose 6-phosphate <=> beta-D-Fructose 6-phosphate (R02740, EC 5.3.1.9). Catalysed by glucose-6-phosphate isomerase: PGI1.
- D-Gluconic acid => 6-Phospho-D-gluconate. ATP + D-Gluconic acid <=> ADP + 6-Phospho-D-gluconate (R01737, EC 2.7.1.12). Catalysed by gluconokinase: TrAFT101_004365 (36607215), TrAFT101_007605 (36612457).
- D-Glucono-1,5-lactone => D-Gluconic acid. D-Glucono-1,5-lactone + H2O <=> D-Gluconic acid (R01519, EC 3.1.1.17). Catalysed by gluconolactonase: TrAFT101_000145 (36611136), TrAFT101_005563 (36617014).
- D-Ribose <=> D-Ribose 5-phosphate. ATP + D-Ribose <=> ADP + D-Ribose 5-phosphate (R01051, EC 2.7.1.15). Catalysed by ribokinase: TrAFT101_000862 (36614261).
- alpha-D-Ribose 1-phosphate <=> D-Ribose 5-phosphate (R01057, EC 5.4.2.2). Catalysed by phosphoglucomutase: TrAFT101_003891 (36610555).
- 2-Deoxy-D-ribose 5-phosphate <=> D-Glyceraldehyde 3-phosphate. 2-Deoxy-D-ribose 5-phosphate <=> D-Glyceraldehyde 3-phosphate + Acetaldehyde (R01066, EC 4.1.2.4). Catalysed by deoxyribose-phosphate aldolase: TrAFT101_004610 (36613644), TrAFT101_002796 (36615953).
- Deoxyribose <=> 2-Deoxy-D-ribose 5-phosphate. 2-Deoxy-D-ribose 5-phosphate + ADP <=> Deoxyribose + ATP (R02750, EC 2.7.1.15). Catalysed by ribokinase: TrAFT101_000862.

[Modules complete in this genome]
- Pentose phosphate pathway (Pentose phosphate cycle) (M00004)
- PRPP biosynthesis, ribose-5P => PRPP (M00005)
- Pentose phosphate pathway, oxidative phase, glucose-6P => ribulose-5P (M00006)
- Pentose phosphate pathway, non-oxidative phase, fructose-6P => ribose-5P (M00007)
